A KEGG organism pathway
Organism: Ignatzschineria larvae (Prokaryotes > Bacteria > other Gammaproteobacteria > Ignatzschineria)
Derived from the reference map by orthology, which does not show that the pathway is active here.
Only part of this genome's gene assignments is listed here.

## Interactions and regulation (reference wiring, genes placed by orthology)
- Orthophosphate is linked to phoR (relation type not given).

## Genes
- narH (WMO13_04945): nitrate reductase / nitrite oxidoreductase, beta subunit [K00371; EC 1.7.5.1, 1.7.99.-]
- narI (WMO13_04955): nitrate reductase gamma subunit [K00374; EC 1.7.5.1, 1.7.99.-]
- ccoN (WMO13_03750): cytochrome c oxidase cbb3-type subunit I [K00404; EC 7.1.1.9]
- ccoO (WMO13_03755): cytochrome c oxidase cbb3-type subunit II [K00405]
- petA (WMO13_06320): ubiquinol-cytochrome c reductase iron-sulfur subunit [K00411; EC 7.1.1.8]
- WMO13_02400: cytochrome d ubiquinol oxidase subunit II [K00426; EC 7.1.1.7]
- glnA (WMO13_01625): glutamine synthetase [K01915; EC 6.3.1.2]
- pstS (WMO13_05765): phosphate transport system substrate-binding protein [K02040]
- dnaA (WMO13_07955): chromosomal replication initiator protein [K02313]
- torC (WMO13_04325): trimethylamine-N-oxide reductase (cytochrome c), cytochrome c-type subunit TorC [K03532]
- csrA (WMO13_02010): carbon storage regulator [K03563]
- msrP (WMO13_09495): methionine sulfoxide reductase catalytic subunit [K07147; EC 1.8.-.-]
- phoR (WMO13_05730): two-component system, OmpR family, phosphate regulon sensor histidine kinase PhoR [K07636; EC 2.7.13.3]
- WMO13_07920: response regulator [K07662]
- WMO13_09540: glutamate/aspartate ABC transporter substrate-binding protein [K10001]
- dctP (WMO13_06305): TRAP transporter substrate-binding protein DctP [K11688]

The pathway described above: Two-component system - Ignatzschineria larvae
KEGG pathway ilv02020
Class: Environmental Information Processing > Signal transduction
